Organism: Helianthus annuus
Source: MapMan bin assignment (PLAZA 5.0)

Genes assigned to this bin (1):
- HanXRQChr06g0167951

MapMan bin: Coenzyme metabolism > prenylquinone biosynthesis > accessory protein activities > ABC1-type kinase (COQ8)
Identifier: 7.8.5.2
Parent bin: Coenzyme metabolism > prenylquinone biosynthesis > accessory protein activities
